UMP biosynthesis via salvage pathway in Babjeviella inositovora NRRL Y-12698

Class: Pyrimidine metabolism. Proteins placed by automatic annotation (unreviewed entries).

Sub-pathway: UMP from uridine
Step 1 of 1: uridine/cytidine kinase (EC 2.7.1.48). Genes: BABINDRAFT_30099 (A0A1E3QZ76)
  uridine + ATP = UMP + ADP + H(+) [RHEA:16825]
  cytidine + ATP = CMP + ADP + H(+) [RHEA:24674]
